Pathway: Carbon fixation in photosynthetic organisms - Pseudotamlana carrageenivorans
KEGG pathway taj00710
Organism: Pseudotamlana carrageenivorans (Prokaryotes > Bacteria > Bacteroidota > Pseudotamlana)
Genes are placed on KEGG's reference pathway by orthology. The organism may not use every step.
Class: Metabolism > Energy metabolism

CAM (Crassulacean acid metabolism), dark (module M00168, complete in this genome)
Step 1: Phosphoenolpyruvate + CO2 => Oxaloacetate. Orthophosphate + Oxaloacetate <=> H2O + Phosphoenolpyruvate + CO2 (R00345, EC 4.1.1.31). Catalysed by phosphoenolpyruvate carboxylase: C1A40_04520.
Step 2: Oxaloacetate => (S)-Malate. (S)-Malate + NAD+ <=> Oxaloacetate + NADH + H+ (R00342, EC 1.1.1.37). Catalysed by malate dehydrogenase: mdh (C1A40_03470).

Reductive pentose phosphate cycle (Calvin cycle) (module M00165, partly present)
Step 1: CO2 + D-Ribulose 1,5-bisphosphate => 3-Phospho-D-glycerate. Reaction R00024. No gene is listed for this step.
Step 2: 3-Phospho-D-glycerate => 3-Phospho-D-glyceroyl phosphate. ATP + 3-Phospho-D-glycerate <=> ADP + 3-Phospho-D-glyceroyl phosphate (R01512, EC 2.7.2.3). Catalysed by phosphoglycerate kinase: pgk (C1A40_06800).
Step 3: 3-Phospho-D-glyceroyl phosphate => D-Glyceraldehyde 3-phosphate. D-Glyceraldehyde 3-phosphate + Orthophosphate + NAD+ <=> 3-Phospho-D-glyceroyl phosphate + NADH + H+ (R01061, EC 1.2.1.12). Catalysed by glyceraldehyde 3-phosphate dehydrogenase (phosphorylating): C1A40_00045, gap (C1A40_02505), gap (C1A40_14530).
Step 4: D-Glyceraldehyde 3-phosphate <=> Glycerone phosphate (R01015, EC 5.3.1.1). Catalysed by triosephosphate isomerase (TIM): C1A40_11815.
Step 5: D-Glyceraldehyde 3-phosphate + Glycerone phosphate => D-Fructose 1,6-bisphosphate. D-Fructose 1,6-bisphosphate <=> Glycerone phosphate + D-Glyceraldehyde 3-phosphate (R01068, EC 4.1.2.13). Catalysed by fructose-bisphosphate aldolase, class II: C1A40_11300, C1A40_12510.
Step 6: D-Fructose 1,6-bisphosphate => D-Fructose 6-phosphate. D-Fructose 1,6-bisphosphate + H2O <=> D-Fructose 6-phosphate + Orthophosphate (R00762, EC 3.1.3.11). Catalysed by fructose-1,6-bisphosphatase I: C1A40_04565.
Step 7: D-Fructose 6-phosphate + D-Glyceraldehyde 3-phosphate <=> D-Erythrose 4-phosphate + D-Xylulose 5-phosphate (R01067, EC 2.2.1.1). Catalysed by transketolase: C1A40_08495, C1A40_16185.
Step 8: D-Erythrose 4-phosphate + Glycerone phosphate => Sedoheptulose 1,7-bisphosphate. Sedoheptulose 1,7-bisphosphate <=> Glycerone phosphate + D-Erythrose 4-phosphate (R01829, EC 4.1.2.13). Catalysed by fructose-bisphosphate aldolase, class II: C1A40_11300, C1A40_12510.
Step 9: From the product of step 7: D-Erythrose 4-phosphate + D-Fructose 6-phosphate => Sedoheptulose 7-phosphate + D-Glyceraldehyde 3-phosphate. Sedoheptulose 7-phosphate + D-Glyceraldehyde 3-phosphate <=> D-Erythrose 4-phosphate + D-Fructose 6-phosphate (R08575, EC 2.2.1.2). Catalysed by transaldolase: fsa (C1A40_08500), fsa (C1A40_16180).
Step 10: From the product of step 8: Sedoheptulose 1,7-bisphosphate => Sedoheptulose 7-phosphate. Reaction R01845. No gene is listed for this step.
Step 11: Sedoheptulose 7-phosphate + D-Glyceraldehyde 3-phosphate <=> D-Ribose 5-phosphate + D-Xylulose 5-phosphate (R01641, EC 2.2.1.1). Catalysed by transketolase: C1A40_08495, C1A40_16185.
Step 12: D-Ribose 5-phosphate <=> D-Ribulose 5-phosphate (R01056, EC 5.3.1.6). Catalysed by ribose 5-phosphate isomerase B: C1A40_06615.
Step 13: From the product of step 11: D-Xylulose 5-phosphate => D-Ribulose 5-phosphate. D-Ribulose 5-phosphate <=> D-Xylulose 5-phosphate (R01529, EC 5.1.3.1). Catalysed by ribulose-phosphate 3-epimerase: C1A40_11250.
Step 14: D-Ribulose 5-phosphate => D-Ribulose 1,5-bisphosphate. Reaction R01523. No gene is listed for this step.

Further reactions
* Oxaloacetate => Phosphoenolpyruvate. ATP + Oxaloacetate <=> ADP + Phosphoenolpyruvate + CO2 (R00341, EC 4.1.1.49). Catalysed by phosphoenolpyruvate carboxykinase (ATP): pckA (C1A40_09275).
* (S)-Malate <=> Pyruvate + CO2. (S)-Malate + NADP+ <=> Pyruvate + CO2 + NADPH + H+ (R00216, EC 1.1.1.40). Catalysed by malate dehydrogenase (oxaloacetate-decarboxylating)(NADP+): C1A40_04955.

Modules complete in this genome
* CAM (Crassulacean acid metabolism), dark (M00168)
